Protoporphyrin-IX biosynthesis in Candidatus Electrothrix aarhusensis

Class: Porphyrin-containing compound metabolism. Proteins placed by automatic annotation (unreviewed entries).

Sub-pathway: 5-aminolevulinate from L-glutamyl-tRNA(Glu)
Step 1 of 2: glutamyl-tRNA reductase (EC 1.2.1.70). Genes: hemA (H206_00037, A0A3S3R790)
  (S)-4-amino-5-oxopentanoate + tRNA(Glu) + NADP(+) = L-glutamyl-tRNA(Glu) + NADPH + H(+) [RHEA:12344]
Step 2 of 2: glutamate-1-semialdehyde 2,1-aminomutase (EC 5.4.3.8). Genes: hemL (H206_02479, A0A3S3U4C0)
  (S)-4-amino-5-oxopentanoate = 5-aminolevulinate [RHEA:14265]

Sub-pathway: coproporphyrinogen-III from 5-aminolevulinate
Step 1 of 4: porphobilinogen synthase (EC 4.2.1.24). Genes: H206_01869 (A0A3S3QQ07)
  2 5-aminolevulinate = porphobilinogen + 2 H2O + H(+) [RHEA:24064]
Step 2 of 4: hydroxymethylbilane synthase (EC 2.5.1.61). Genes: hemC (H206_02015, A0A3S3QCU5)
  4 porphobilinogen + H2O = hydroxymethylbilane + 4 NH4(+) [RHEA:13185]
Step 4 of 4: uroporphyrinogen decarboxylase (EC 4.1.1.37). Genes: hemE (H206_00393, A0A444IYW0)
  uroporphyrinogen III + 4 H(+) = coproporphyrinogen III + 4 CO2 [RHEA:19865]

Sub-pathway: protoporphyrin-IX from protoporphyrinogen-IX
Step 1 of 1: protoporphyrinogen IX dehydrogenase (quinone) (EC 1.3.5.3). Genes: hemG (H206_01529, A0A444J2N3)
  protoporphyrinogen IX + 3 a menaquinone = protoporphyrin IX + 3 a menaquinol [RHEA:27409]
  protoporphyrinogen IX + 3 a quinone = protoporphyrin IX + 3 a quinol [RHEA:65032]
  protoporphyrinogen IX + 3 a ubiquinone = protoporphyrin IX + 3 a ubiquinol [RHEA:63936]
